Glycine biosynthesis in Candidatus Electrothrix aarhusensis

Class: Amino-acid biosynthesis. Proteins placed by automatic annotation (unreviewed entries).

Sub-pathway: glycine from L-serine
Step 1 of 1: glycine hydroxymethyltransferase (EC 2.1.2.1). Genes: glyA (H206_01244, A0A3S3R5Q6)
  (6R)-5,10-methylene-5,6,7,8-tetrahydrofolate + glycine + H2O = (6S)-5,6,7,8-tetrahydrofolate + L-serine [RHEA:15481]
